A KEGG organism pathway
Organism: Terrisporobacter glycolicus (Prokaryotes > Bacteria > Clostridia > Terrisporobacter)
The steps and any description are KEGG's general ones. This genome's genes are matched to them by orthology.
Only part of this genome's gene assignments is listed here.

Genes:
* dnaK (L0P85_14545): molecular chaperone DnaK [K04043]
* groL (L0P85_17515): chaperonin GroEL [K04077; EC 5.6.1.7]
* htpG (L0P85_17370): molecular chaperone HtpG [K04079]

This pathway is Integrated stress response (ISR) signaling pathway - Terrisporobacter glycolicus.
KEGG pathway tgc04156
Class: Cellular Processes > Cell growth and death
